Organism: Sorghum bicolor
Source: MapMan bin assignment (PLAZA 5.0)

Genes assigned to this bin (3):
- LOC8061328 (importin subunit beta-1)
- LOC8068094 (importin subunit beta-1)
- LOC8074036 (importin subunit beta-1)

MapMan bin: Protein translocation > nucleus > nucleocytoplasmic transport > cargo receptor activities > import karyopherin (IMB1)
Identifier: 23.5.1.2.2
Parent bin: Protein translocation > nucleus > nucleocytoplasmic transport > cargo receptor activities
